FAD biosynthesis in Amedibacillus dolichus

Class: Cofactor biosynthesis. Proteins placed by automatic annotation (unreviewed entries).

Sub-pathway: FAD from FMN
Step 1 of 1: FAD synthase (EC 2.7.7.2); riboflavin kinase (EC 2.7.1.26). Genes: DWZ83_08845 (A0A415P4T7)
  FMN + ATP + H(+) = FAD + diphosphate [RHEA:17237]
  riboflavin + ATP = FMN + ADP + H(+) [RHEA:14357]
